Organism: Fragaria vesca
Source: MapMan bin assignment (PLAZA 5.0)

Genes assigned to this bin (2):
- FvH4_1g28060
- FvH4_5g28880

MapMan bin: Cytoskeleton organisation > nuclear dynamics > nuclear envelope to cytoskeleton bridging > actin cytoskeleton connecting factor (SINE)
Identifier: 20.4.1.1
Parent bin: Cytoskeleton organisation > nuclear dynamics > nuclear envelope to cytoskeleton bridging
